Benzoate degradation - Melaminivora suipulveris
KEGG pathway mela00362
Organism: Melaminivora suipulveris (Prokaryotes > Bacteria > Betaproteobacteria > Melaminivora)
The steps and any description are KEGG's general ones. This genome's genes are matched to them by orthology.
Class: Metabolism > Xenobiotics biodegradation and metabolism

[Benzene degradation, benzene => catechol (module M00548, complete in this genome)]
1. Benzene => Phenol. Benzene + Oxygen + NADH + H+ <=> Phenol + NAD+ + H2O (R10042, EC 1.14.13.244). Catalysed by phenol/toluene 2-monooxygenase (NADH) P3/A3: C6568_07895; phenol/toluene 2-monooxygenase (NADH) P1/A1: C6568_07905; phenol/toluene 2-monooxygenase (NADH) P2/A2: C6568_07900; phenol/toluene 2-monooxygenase (NADH) P4/A4: C6568_07890; phenol/toluene 2-monooxygenase (NADH) P5/A5: C6568_07885; phenol/toluene 2-monooxygenase (NADH) P0/A0: C6568_07910.
2. Phenol => Catechol. Phenol + Oxygen + NADH + H+ <=> Catechol + NAD+ + H2O (R10043, EC 1.14.13.244). Catalysed by phenol/toluene 2-monooxygenase (NADH) P3/A3: C6568_07895; phenol/toluene 2-monooxygenase (NADH) P1/A1: C6568_07905; phenol/toluene 2-monooxygenase (NADH) P2/A2: C6568_07900; phenol/toluene 2-monooxygenase (NADH) P4/A4: C6568_07890; phenol/toluene 2-monooxygenase (NADH) P5/A5: C6568_07885; phenol/toluene 2-monooxygenase (NADH) P0/A0: C6568_07910.

[Further reactions]
  Catechol => 2-Hydroxymuconate semialdehyde. Catechol + Oxygen <=> 2-Hydroxymuconate semialdehyde (R00816, EC 1.13.11.2). Catalysed by catechol 2,3-dioxygenase: C6568_07875.
  2-Hydroxy-2,4-pentadienoate => 4-Hydroxy-2-oxopentanoate. 2-Hydroxy-2,4-pentadienoate + H2O <=> 4-Hydroxy-2-oxopentanoate (R02601, EC 4.2.1.80). Catalysed by 2-keto-4-pentenoate hydratase: C6568_00010; 2-oxopent-4-enoate/cis-2-oxohex-4-enoate hydratase: dmpE (C6568_07860).
  4-Hydroxy-2-oxopentanoate => Acetaldehyde + Pyruvate. Acetaldehyde + Pyruvate <=> 4-Hydroxy-2-oxopentanoate (R00750, EC 4.1.3.39). Catalysed by 4-hydroxy-2-oxovalerate/4-hydroxy-2-oxohexanoate aldolase: dmpG (C6568_07850).
  Acetaldehyde <=> Acetyl-CoA. Acetaldehyde + CoA + NAD+ <=> Acetyl-CoA + NADH + H+ (R00228, EC 1.2.1.10). Catalysed by acetaldehyde/propanal dehydrogenase: C6568_07855.
  2-Hydroxymuconate semialdehyde => 2-Hydroxymuconate. 2-Hydroxymuconate semialdehyde + NAD+ + H2O <=> 2-Hydroxymuconate + NADH + H+ (R02762, EC 1.2.1.85). Catalysed by aminomuconate-semialdehyde/2-hydroxymuconate-6-semialdehyde dehydrogenase: C6568_07865.
  2-Hydroxymuconate <=> gamma-Oxalocrotonate (R03966, EC 5.3.2.6). Catalysed by 4-oxalocrotonate tautomerase: C6568_07425, C6568_07835.
  gamma-Oxalocrotonate => 2-Hydroxy-2,4-pentadienoate. gamma-Oxalocrotonate <=> 2-Hydroxy-2,4-pentadienoate + CO2 (R02602, EC 4.1.1.77). Catalysed by 2-oxo-3-hexenedioate decarboxylase: dmpH (C6568_07845).
  3-Oxoadipate => 3-Oxoadipyl-CoA. Succinyl-CoA + 3-Oxoadipate <=> Succinate + 3-Oxoadipyl-CoA (R02990, EC 2.8.3.6). Catalysed by 3-oxoadipate CoA-transferase, alpha subunit: C6568_12455; 3-oxoadipate CoA-transferase, beta subunit: C6568_12460.
  3-Oxoadipyl-CoA => Succinyl-CoA + Acetyl-CoA. Succinyl-CoA + Acetyl-CoA <=> CoA + 3-Oxoadipyl-CoA (R00829, EC 2.3.1.16). Catalysed by acetyl-CoA acyltransferase: C6568_05355, C6568_08460.
  3-Hydroxypimeloyl-CoA => 3-Oxopimeloyl-CoA. 3-Hydroxypimeloyl-CoA + NAD+ <=> 3-Oxopimeloyl-CoA + NADH + H+ (R05305, EC 1.1.1.35). Catalysed by 3-hydroxyacyl-CoA dehydrogenase / enoyl-CoA hydratase / 3-hydroxybutyryl-CoA epimerase: C6568_13675; 3-hydroxyacyl-CoA dehydrogenase: C6568_11590, C6568_05360, C6568_01980.
  3-Oxopimeloyl-CoA => Glutaryl-CoA. 3-Oxopimeloyl-CoA + CoA <=> Glutaryl-CoA + Acetyl-CoA (R05586, EC 2.3.1.16). Catalysed by acetyl-CoA acyltransferase: C6568_05355, C6568_08460.
  Glutaryl-CoA => Crotonoyl-CoA. Glutaryl-CoA + Electron-transferring flavoprotein <=> Crotonoyl-CoA + Reduced electron-transferring flavoprotein + CO2 (R02488, EC 1.3.8.6). Catalysed by glutaryl-CoA dehydrogenase: C6568_14480.
  Crotonoyl-CoA => (S)-3-Hydroxybutanoyl-CoA. (S)-3-Hydroxybutanoyl-CoA <=> Crotonoyl-CoA + H2O (R03026, EC 4.2.1.17). Catalysed by enoyl-CoA hydratase: C6568_12030; 3-hydroxyacyl-CoA dehydrogenase / enoyl-CoA hydratase / 3-hydroxybutyryl-CoA epimerase: C6568_13675.
  (S)-3-Hydroxybutanoyl-CoA => Acetoacetyl-CoA. (S)-3-Hydroxybutanoyl-CoA + NADP+ <=> Acetoacetyl-CoA + NADPH + H+ (R01976, EC 1.1.1.157). Catalysed by 3-hydroxybutyryl-CoA dehydrogenase: C6568_06350.
  Acetoacetyl-CoA => Acetyl-CoA. 2 Acetyl-CoA <=> CoA + Acetoacetyl-CoA (R00238, EC 2.3.1.16, 2.3.1.9). Catalysed by acetyl-CoA C-acetyltransferase: C6568_11595, C6568_16205, C6568_00855, C6568_13680, C6568_01975, C6568_08380, C6568_11280; acetyl-CoA acyltransferase: C6568_05355, C6568_08460.
  3-Sulfocatechol => 2-Hydroxymuconate. 3-Sulfocatechol + Oxygen + H2O <=> 2-Hydroxymuconate + Sulfite (R07795, EC 1.13.11.2). Catalysed by catechol 2,3-dioxygenase: C6568_07875.

[Modules complete in this genome]
  Benzene degradation, benzene => catechol (M00548)
  Catechol meta-cleavage, catechol => acetyl-CoA / 4-methylcatechol => propanoyl-CoA (M00569)
